Organism: Rattus norvegicus (translated from human by orthology)

Regulation collected from pathway and interaction resources:
- Lnx1 inhibits [this gene product] [SIGNOR, SPIKE; PMID 19668196, 16189514, 16713569]
- Binding partners, no direction known: A0A0G2JXD0 [HuRI, IntAct; PMID 25416956, 32296183]; A0A8I5ZQQ0 [HuRI, IntAct, SPIKE; PMID 16189514, 32296183]; A0A8J8XNH3 [HuRI, IntAct; PMID 25416956, 32296183]; A6J406 [HuRI, IntAct; PMID 25416956, 32296183]; A6JIJ3 [HuRI, InnateDB, IntAct; PMID 25416956, 32296183]; A6JSM6 [HuRI, IntAct; PMID 32296183]; Acot12 [HINT, HuRI, IntAct; PMID 33961781, 32296183]; Ap1m1 [HuRI, IntAct, SPIKE; PMID 16189514, 25416956, 32296183]; Armcx1 [HuRI, IntAct; PMID 25416956, 32296183]; Cdkl3 [HuRI, IntAct; PMID 25416956, 32296183]; Eif1ad [HuRI, IntAct; PMID 25416956, 32296183]; Fam161a [HuRI, IntAct; PMID 25416956, 32296183]; Rad23a [HuRI, IntAct; PMID 25416956, 32296183]; Rpl9 [HuRI, IntAct; PMID 25416956, 32296183]; Sdcbp [HuRI, IntAct; PMID 25416956, 32296183]; Trim41 [HuRI, IntAct, SPIKE; PMID 16189514, 32296183]; Zbtb24 [HuRI, IntAct; PMID 25416956, 32296183]; Zbtb49 [HuRI, IntAct; PMID 25416956, 32296183]; Zfp276 [HuRI, IntAct, SPIKE; PMID 16189514, 25416956, 32296183, 16713569]; Zfp647 [HuRI, SPIKE; PMID 16189514]

Target: Zbtb8a
Identifier: B1WBU4
Protein name: Zinc finger and BTB domain-containing protein 8A